Organism: Citrus clementina
Source: PlantRegMap (part 1 of 2)
Method: promoter scan with the factor's binding motif, no further support

Genes with the motif in their promoter (1688):
Ciclev10024606m.g, Ciclev10019826m.g, Ciclev10021956m.g, Ciclev10017994m.g, Ciclev10008790m.g, Ciclev10014877m.g, Ciclev10002523m.g, Ciclev10020704m.g, Ciclev10023285m.g, Ciclev10025134m.g, Ciclev10014282m.g, Ciclev10007133m.g, Ciclev10023302m.g, Ciclev10011878m.g, Ciclev10003594m.g, Ciclev10006822m.g, Ciclev10016094m.g, Ciclev10031324m.g, Ciclev10024315m.g, Ciclev10013576m.g, Ciclev10007863m.g, Ciclev10028249m.g, Ciclev10025535m.g, Ciclev10033895m.g, Ciclev10012424m.g,
Ciclev10030173m.g, Ciclev10002743m.g, Ciclev10010870m.g, Ciclev10014807m.g, Ciclev10027232m.g, Ciclev10030432m.g, Ciclev10027203m.g, Ciclev10003429m.g, Ciclev10019938m.g, Ciclev10025018m.g, Ciclev10028601m.g, Ciclev10009394m.g, Ciclev10010479m.g, Ciclev10028046m.g, Ciclev10001085m.g, Ciclev10028809m.g, Ciclev10012558m.g, Ciclev10023483m.g, Ciclev10023597m.g, Ciclev10010326m.g, Ciclev10017245m.g, Ciclev10014944m.g, Ciclev10033241m.g, Ciclev10012311m.g, Ciclev10003785m.g,
Ciclev10010064m.g, Ciclev10018879m.g, Ciclev10030008m.g, Ciclev10029287m.g, Ciclev10028233m.g, Ciclev10021118m.g, Ciclev10014958m.g, Ciclev10018715m.g, Ciclev10028516m.g, Ciclev10007263m.g, Ciclev10031742m.g, Ciclev10003477m.g, Ciclev10023822m.g, Ciclev10001638m.g, Ciclev10019473m.g, Ciclev10030266m.g, Ciclev10010574m.g, Ciclev10007293m.g, Ciclev10002874m.g, Ciclev10028386m.g, Ciclev10022675m.g, Ciclev10013826m.g, Ciclev10033159m.g, Ciclev10021713m.g, Ciclev10024388m.g,
Ciclev10012900m.g, Ciclev10005334m.g, Ciclev10007902m.g, Ciclev10032293m.g, Ciclev10024049m.g, Ciclev10007444m.g, Ciclev10013300m.g, Ciclev10018759m.g, Ciclev10000216m.g, Ciclev10010522m.g, Ciclev10000080m.g, Ciclev10025787m.g, Ciclev10015263m.g, Ciclev10008480m.g, Ciclev10004603m.g, Ciclev10013417m.g, Ciclev10025507m.g, Ciclev10015846m.g, Ciclev10024687m.g, Ciclev10018017m.g, Ciclev10023682m.g, Ciclev10020505m.g, Ciclev10027258m.g, Ciclev10024060m.g, Ciclev10028404m.g,
Ciclev10031630m.g, Ciclev10027480m.g, Ciclev10016920m.g, Ciclev10013886m.g, Ciclev10028245m.g, Ciclev10001108m.g, Ciclev10033607m.g, Ciclev10023546m.g, Ciclev10025268m.g, Ciclev10003968m.g, Ciclev10018472m.g, Ciclev10010193m.g, Ciclev10023980m.g, Ciclev10026886m.g, Ciclev10012222m.g, Ciclev10022553m.g, Ciclev10031077m.g, Ciclev10003977m.g, Ciclev10001979m.g, Ciclev10004968m.g, Ciclev10020074m.g, Ciclev10000704m.g, Ciclev10033520m.g, Ciclev10001194m.g, Ciclev10013550m.g,
Ciclev10032127m.g, Ciclev10015005m.g, Ciclev10016151m.g, Ciclev10011058m.g, Ciclev10001596m.g, Ciclev10024589m.g, Ciclev10007009m.g, Ciclev10010670m.g, Ciclev10018117m.g, Ciclev10025452m.g, Ciclev10000783m.g, Ciclev10028138m.g, Ciclev10031888m.g, Ciclev10021261m.g, Ciclev10000060m.g, Ciclev10029040m.g, Ciclev10024041m.g, Ciclev10002108m.g, Ciclev10014573m.g, Ciclev10001005m.g, Ciclev10001891m.g, Ciclev10029263m.g, Ciclev10024939m.g, Ciclev10013130m.g, Ciclev10032152m.g,
Ciclev10025459m.g, Ciclev10003540m.g, Ciclev10008459m.g, Ciclev10010956m.g, Ciclev10005941m.g, Ciclev10000043m.g, Ciclev10030633m.g, Ciclev10006128m.g, Ciclev10014385m.g, Ciclev10006931m.g, Ciclev10025766m.g, Ciclev10025208m.g, Ciclev10004942m.g, Ciclev10001334m.g, Ciclev10018876m.g, Ciclev10033565m.g, Ciclev10001627m.g, Ciclev10014083m.g, Ciclev10027678m.g, Ciclev10032471m.g, Ciclev10010451m.g, Ciclev10024588m.g, Ciclev10021452m.g, Ciclev10005973m.g, Ciclev10026994m.g,
Ciclev10032268m.g, Ciclev10026350m.g, Ciclev10002305m.g, Ciclev10009957m.g, Ciclev10013818m.g, Ciclev10015211m.g, Ciclev10015364m.g, Ciclev10004012m.g, Ciclev10029241m.g, Ciclev10031026m.g, Ciclev10025703m.g, Ciclev10003505m.g, Ciclev10008778m.g, Ciclev10017689m.g, Ciclev10022084m.g, Ciclev10024584m.g, Ciclev10002916m.g, Ciclev10019242m.g, Ciclev10014049m.g, Ciclev10000339m.g, Ciclev10013405m.g, Ciclev10000111m.g, Ciclev10018007m.g, Ciclev10033608m.g, Ciclev10008581m.g,
Ciclev10003491m.g, Ciclev10014092m.g, Ciclev10033870m.g, Ciclev10005892m.g, Ciclev10032722m.g, Ciclev10030179m.g, Ciclev10033384m.g, Ciclev10010067m.g, Ciclev10021567m.g, Ciclev10030605m.g, Ciclev10019120m.g, Ciclev10033490m.g, Ciclev10030341m.g, Ciclev10023792m.g, Ciclev10014962m.g, Ciclev10020142m.g, Ciclev10021843m.g, Ciclev10022220m.g, Ciclev10033500m.g, Ciclev10005967m.g, Ciclev10010896m.g, Ciclev10024227m.g, Ciclev10020045m.g, Ciclev10008518m.g, Ciclev10001116m.g,
Ciclev10013766m.g, Ciclev10019222m.g, Ciclev10009082m.g, Ciclev10027763m.g, Ciclev10033518m.g, Ciclev10026933m.g, Ciclev10031945m.g, Ciclev10004132m.g, Ciclev10000798m.g, Ciclev10007989m.g, Ciclev10033527m.g, Ciclev10001101m.g, Ciclev10032828m.g, Ciclev10006484m.g, Ciclev10007064m.g, Ciclev10010336m.g, Ciclev10028755m.g, Ciclev10008084m.g, Ciclev10031508m.g, Ciclev10027390m.g, Ciclev10029994m.g, Ciclev10024876m.g, Ciclev10010176m.g, Ciclev10005872m.g, Ciclev10021705m.g,
Ciclev10032694m.g, Ciclev10010797m.g, Ciclev10022654m.g, Ciclev10006927m.g, Ciclev10011995m.g, Ciclev10006525m.g, Ciclev10012473m.g, Ciclev10026826m.g, Ciclev10003913m.g, Ciclev10009204m.g, Ciclev10015889m.g, Ciclev10028276m.g, Ciclev10018137m.g, Ciclev10017047m.g, Ciclev10019771m.g, Ciclev10010334m.g, Ciclev10016236m.g, Ciclev10027601m.g, Ciclev10023960m.g, Ciclev10004259m.g, Ciclev10022874m.g, Ciclev10021371m.g, Ciclev10012583m.g, Ciclev10033918m.g, Ciclev10027342m.g,
Ciclev10032468m.g, Ciclev10000130m.g, Ciclev10008169m.g, Ciclev10017565m.g, Ciclev10015267m.g, Ciclev10023219m.g, Ciclev10001773m.g, Ciclev10013756m.g, Ciclev10021006m.g, Ciclev10030782m.g, Ciclev10018609m.g, Ciclev10012374m.g, Ciclev10005542m.g, Ciclev10031090m.g, Ciclev10002423m.g, Ciclev10014450m.g, Ciclev10015455m.g, Ciclev10022105m.g, Ciclev10013562m.g, Ciclev10019067m.g, Ciclev10004585m.g, Ciclev10019100m.g, Ciclev10009036m.g, Ciclev10009319m.g, Ciclev10003544m.g,
Ciclev10007030m.g, Ciclev10019760m.g, Ciclev10006787m.g, Ciclev10013761m.g, Ciclev10004153m.g, Ciclev10021498m.g, Ciclev10018683m.g, Ciclev10016567m.g, Ciclev10024567m.g, Ciclev10033652m.g, Ciclev10020741m.g, Ciclev10024259m.g, Ciclev10015543m.g, Ciclev10022090m.g, Ciclev10024579m.g, Ciclev10008061m.g, Ciclev10017890m.g, Ciclev10018517m.g, Ciclev10004185m.g, Ciclev10018233m.g, Ciclev10013005m.g, Ciclev10030279m.g, Ciclev10009109m.g, Ciclev10032029m.g, Ciclev10002433m.g,
Ciclev10003187m.g, Ciclev10006856m.g, Ciclev10030370m.g, Ciclev10028103m.g, Ciclev10029098m.g, Ciclev10018115m.g, Ciclev10016356m.g, Ciclev10017355m.g, Ciclev10014437m.g, Ciclev10013288m.g, Ciclev10020572m.g, Ciclev10017924m.g, Ciclev10010437m.g, Ciclev10006602m.g, Ciclev10010144m.g, Ciclev10006097m.g, Ciclev10033381m.g, Ciclev10010543m.g, Ciclev10018026m.g, Ciclev10011620m.g, Ciclev10018930m.g, Ciclev10024181m.g, Ciclev10016069m.g, Ciclev10021439m.g, Ciclev10003764m.g,
Ciclev10023444m.g, Ciclev10025214m.g, Ciclev10010987m.g, Ciclev10010493m.g, Ciclev10018535m.g, Ciclev10010338m.g, Ciclev10023343m.g, Ciclev10029900m.g, Ciclev10006718m.g, Ciclev10023977m.g, Ciclev10023045m.g, Ciclev10025927m.g, Ciclev10013323m.g, Ciclev10015323m.g, Ciclev10009329m.g, Ciclev10000467m.g, Ciclev10020027m.g, Ciclev10017221m.g, Ciclev10033196m.g, Ciclev10003075m.g, Ciclev10013560m.g, Ciclev10003530m.g, Ciclev10010745m.g, Ciclev10009310m.g, Ciclev10029569m.g,
Ciclev10026335m.g, Ciclev10004202m.g, Ciclev10014300m.g, Ciclev10004117m.g, Ciclev10030581m.g, Ciclev10030461m.g, Ciclev10013682m.g, Ciclev10000233m.g, Ciclev10006833m.g, Ciclev10011973m.g, Ciclev10009985m.g, Ciclev10022297m.g, Ciclev10025206m.g, Ciclev10015579m.g, Ciclev10031969m.g, Ciclev10019231m.g, Ciclev10010261m.g, Ciclev10018318m.g, Ciclev10025979m.g, Ciclev10006478m.g, Ciclev10003225m.g, Ciclev10026799m.g, Ciclev10007350m.g, Ciclev10000009m.g, Ciclev10024982m.g,
Ciclev10017406m.g, Ciclev10024773m.g, Ciclev10003392m.g, Ciclev10021949m.g, Ciclev10007261m.g, Ciclev10011563m.g, Ciclev10026999m.g, Ciclev10025596m.g, Ciclev10007356m.g, Ciclev10001250m.g, Ciclev10029936m.g, Ciclev10000343m.g, Ciclev10003151m.g, Ciclev10019374m.g, Ciclev10011020m.g, Ciclev10007423m.g, Ciclev10003115m.g, Ciclev10017686m.g, Ciclev10018514m.g, Ciclev10025194m.g, Ciclev10020637m.g, Ciclev10012142m.g, Ciclev10017082m.g, Ciclev10003030m.g, Ciclev10000921m.g,
Ciclev10031487m.g, Ciclev10007227m.g, Ciclev10014540m.g, Ciclev10015964m.g, Ciclev10010183m.g, Ciclev10003428m.g, Ciclev10017502m.g, Ciclev10014703m.g, Ciclev10012620m.g, Ciclev10024277m.g, Ciclev10000167m.g, Ciclev10026009m.g, Ciclev10009680m.g, Ciclev10003466m.g, Ciclev10010282m.g, Ciclev10022485m.g, Ciclev10016285m.g, Ciclev10030808m.g, Ciclev10005336m.g, Ciclev10010564m.g, Ciclev10025744m.g, Ciclev10030523m.g, Ciclev10000140m.g, Ciclev10030636m.g, Ciclev10017493m.g,
Ciclev10032055m.g, Ciclev10011153m.g, Ciclev10006721m.g, Ciclev10023781m.g, Ciclev10024458m.g, Ciclev10027296m.g, Ciclev10002354m.g, Ciclev10008278m.g, Ciclev10005540m.g, Ciclev10007753m.g, Ciclev10023405m.g, Ciclev10023365m.g, Ciclev10008715m.g, Ciclev10022924m.g, Ciclev10011472m.g, Ciclev10007524m.g, Ciclev10029967m.g, Ciclev10011932m.g, Ciclev10020622m.g, Ciclev10024839m.g, Ciclev10032391m.g, Ciclev10000276m.g, Ciclev10001305m.g, Ciclev10003840m.g, Ciclev10017390m.g,
Ciclev10030700m.g, Ciclev10028217m.g, Ciclev10028129m.g, Ciclev10004399m.g, Ciclev10017533m.g, Ciclev10019196m.g, Ciclev10005692m.g, Ciclev10015510m.g, Ciclev10025269m.g, Ciclev10014435m.g, Ciclev10017318m.g, Ciclev10028843m.g, Ciclev10003095m.g, Ciclev10029914m.g, Ciclev10003292m.g, Ciclev10015353m.g, Ciclev10023623m.g, Ciclev10029362m.g, Ciclev10007513m.g, Ciclev10033120m.g, Ciclev10016281m.g, Ciclev10007916m.g, Ciclev10014804m.g, Ciclev10010311m.g, Ciclev10032741m.g,
Ciclev10000175m.g, Ciclev10011486m.g, Ciclev10030351m.g, Ciclev10029094m.g, Ciclev10001468m.g, Ciclev10033148m.g, Ciclev10029606m.g, Ciclev10013807m.g, Ciclev10026865m.g, Ciclev10000889m.g, Ciclev10010020m.g, Ciclev10033429m.g, Ciclev10021851m.g, Ciclev10013335m.g, Ciclev10010409m.g, Ciclev10010547m.g, Ciclev10011307m.g, Ciclev10033956m.g, Ciclev10012705m.g, Ciclev10033260m.g, Ciclev10018209m.g, Ciclev10004206m.g, Ciclev10003678m.g, Ciclev10022039m.g, Ciclev10013617m.g,
Ciclev10007528m.g, Ciclev10033726m.g, Ciclev10009241m.g, Ciclev10033976m.g, Ciclev10023688m.g, Ciclev10024592m.g, Ciclev10017720m.g, Ciclev10021683m.g, Ciclev10032525m.g, Ciclev10028955m.g, Ciclev10016804m.g, Ciclev10015269m.g, Ciclev10033443m.g, Ciclev10024665m.g, Ciclev10009857m.g, Ciclev10031364m.g, Ciclev10017932m.g, Ciclev10010053m.g, Ciclev10014843m.g, Ciclev10029866m.g, Ciclev10000344m.g, Ciclev10004873m.g, Ciclev10030662m.g, Ciclev10025690m.g, Ciclev10018691m.g,
Ciclev10003827m.g, Ciclev10011099m.g, Ciclev10017743m.g, Ciclev10007668m.g, Ciclev10013769m.g, Ciclev10003448m.g, Ciclev10018473m.g, Ciclev10022133m.g, Ciclev10009810m.g, Ciclev10033869m.g, Ciclev10014529m.g, Ciclev10030744m.g, Ciclev10000432m.g, Ciclev10007561m.g, Ciclev10004034m.g, Ciclev10019326m.g, Ciclev10003357m.g, Ciclev10032164m.g, Ciclev10031955m.g, Ciclev10018182m.g, Ciclev10010362m.g, Ciclev10002009m.g, Ciclev10031144m.g, Ciclev10007420m.g, Ciclev10026020m.g,
Ciclev10002910m.g, Ciclev10024563m.g, Ciclev10033216m.g, Ciclev10031182m.g, Ciclev10011725m.g, Ciclev10027680m.g, Ciclev10008411m.g, Ciclev10030886m.g, Ciclev10008185m.g, Ciclev10029281m.g, Ciclev10008900m.g, Ciclev10007634m.g, Ciclev10030825m.g, Ciclev10031651m.g, Ciclev10010918m.g, Ciclev10028557m.g, Ciclev10030820m.g, Ciclev10027088m.g, Ciclev10024062m.g, Ciclev10021096m.g, Ciclev10033809m.g, Ciclev10030875m.g, Ciclev10002090m.g, Ciclev10027934m.g, Ciclev10027368m.g,
Ciclev10004654m.g, Ciclev10009812m.g, Ciclev10000152m.g, Ciclev10008000m.g, Ciclev10033938m.g, Ciclev10028120m.g, Ciclev10016031m.g, Ciclev10030362m.g, Ciclev10029962m.g, Ciclev10013541m.g, Ciclev10014120m.g, Ciclev10015580m.g, Ciclev10007847m.g, Ciclev10027495m.g, Ciclev10012995m.g, Ciclev10019677m.g, Ciclev10023402m.g, Ciclev10021454m.g, Ciclev10033364m.g, Ciclev10028143m.g, Ciclev10013649m.g, Ciclev10027222m.g, Ciclev10024314m.g, Ciclev10010291m.g, Ciclev10010131m.g,
Ciclev10031737m.g, Ciclev10032368m.g, Ciclev10017930m.g, Ciclev10016114m.g, Ciclev10033338m.g, Ciclev10031547m.g, Ciclev10005105m.g, Ciclev10023282m.g, Ciclev10021220m.g, Ciclev10007991m.g, Ciclev10021450m.g, Ciclev10021083m.g, Ciclev10016785m.g, Ciclev10018257m.g, Ciclev10009166m.g, Ciclev10025341m.g, Ciclev10006652m.g, Ciclev10006621m.g, Ciclev10028255m.g, Ciclev10017513m.g, Ciclev10004328m.g, Ciclev10018885m.g, Ciclev10019291m.g, Ciclev10021681m.g, Ciclev10019534m.g,
Ciclev10006838m.g, Ciclev10024528m.g, Ciclev10003203m.g, Ciclev10014635m.g, Ciclev10029658m.g, Ciclev10031140m.g, Ciclev10001495m.g, Ciclev10015792m.g, Ciclev10014400m.g, Ciclev10033708m.g, Ciclev10012618m.g, Ciclev10033479m.g, Ciclev10004166m.g, Ciclev10005342m.g, Ciclev10019518m.g, Ciclev10018622m.g, Ciclev10013633m.g, Ciclev10026041m.g, Ciclev10002994m.g, Ciclev10029093m.g, Ciclev10020218m.g, Ciclev10000542m.g, Ciclev10015535m.g, Ciclev10029566m.g, Ciclev10002705m.g,
Ciclev10026688m.g, Ciclev10010391m.g, Ciclev10032297m.g, Ciclev10004441m.g, Ciclev10026997m.g, Ciclev10003350m.g, Ciclev10001114m.g, Ciclev10027315m.g, Ciclev10021940m.g, Ciclev10026291m.g, Ciclev10010649m.g, Ciclev10023570m.g, Ciclev10027093m.g, Ciclev10006891m.g, Ciclev10027186m.g, Ciclev10019438m.g, Ciclev10014221m.g, Ciclev10013107m.g, Ciclev10011323m.g, Ciclev10003384m.g, Ciclev10025521m.g, Ciclev10016863m.g, Ciclev10024812m.g, Ciclev10023286m.g, Ciclev10030002m.g,
Ciclev10027752m.g, Ciclev10001630m.g, Ciclev10023167m.g, Ciclev10013687m.g, Ciclev10025496m.g, Ciclev10019349m.g, Ciclev10010674m.g, Ciclev10018018m.g, Ciclev10005073m.g, Ciclev10007381m.g, Ciclev10001214m.g, Ciclev10030411m.g, Ciclev10015071m.g, Ciclev10027389m.g, Ciclev10018336m.g, Ciclev10018327m.g, Ciclev10027946m.g, Ciclev10020083m.g, Ciclev10016895m.g, Ciclev10025417m.g, Ciclev10021946m.g, Ciclev10017671m.g, Ciclev10027133m.g, Ciclev10018097m.g, Ciclev10019376m.g,
Ciclev10017273m.g, Ciclev10017466m.g, Ciclev10024968m.g, Ciclev10010746m.g, Ciclev10032618m.g, Ciclev10011094m.g, Ciclev10033402m.g, Ciclev10005436m.g, Ciclev10010889m.g, Ciclev10004238m.g, Ciclev10013780m.g, Ciclev10033156m.g, Ciclev10012716m.g, Ciclev10030111m.g, Ciclev10032613m.g, Ciclev10003313m.g, Ciclev10014775m.g, Ciclev10023352m.g, Ciclev10028300m.g, Ciclev10030726m.g, Ciclev10026167m.g, Ciclev10026452m.g, Ciclev10008116m.g, Ciclev10026745m.g, Ciclev10013194m.g,
Ciclev10018804m.g, Ciclev10030297m.g, Ciclev10002580m.g, Ciclev10013656m.g, Ciclev10014999m.g, Ciclev10019710m.g, Ciclev10014723m.g, Ciclev10014254m.g, Ciclev10007884m.g, Ciclev10004216m.g, Ciclev10002801m.g, Ciclev10002739m.g, Ciclev10024566m.g, Ciclev10019513m.g, Ciclev10003057m.g, Ciclev10004604m.g, Ciclev10028378m.g, Ciclev10024541m.g, Ciclev10012460m.g, Ciclev10024312m.g, Ciclev10018788m.g, Ciclev10014795m.g, Ciclev10031551m.g, Ciclev10018858m.g, Ciclev10013735m.g,
Ciclev10032797m.g, Ciclev10002538m.g, Ciclev10009275m.g, Ciclev10002059m.g, Ciclev10011710m.g, Ciclev10002392m.g, Ciclev10011953m.g, Ciclev10024933m.g, Ciclev10010097m.g, Ciclev10010678m.g, Ciclev10030160m.g, Ciclev10025630m.g, Ciclev10010444m.g, Ciclev10026391m.g, Ciclev10011338m.g, Ciclev10007024m.g, Ciclev10032901m.g, Ciclev10025207m.g, Ciclev10017252m.g, Ciclev10021532m.g, Ciclev10007291m.g, Ciclev10018707m.g, Ciclev10023732m.g, Ciclev10008878m.g, Ciclev10019562m.g,
Ciclev10000066m.g, Ciclev10025103m.g, Ciclev10009986m.g, Ciclev10003643m.g, Ciclev10001766m.g, Ciclev10006952m.g, Ciclev10021087m.g, Ciclev10023252m.g, Ciclev10012788m.g, Ciclev10022536m.g, Ciclev10025419m.g, Ciclev10007255m.g, Ciclev10017351m.g, Ciclev10030945m.g, Ciclev10017511m.g, Ciclev10013868m.g, Ciclev10027538m.g, Ciclev10031531m.g, Ciclev10012547m.g, Ciclev10018123m.g, Ciclev10006513m.g, Ciclev10000168m.g, Ciclev10005726m.g, Ciclev10024543m.g, Ciclev10020110m.g,
Ciclev10028140m.g, Ciclev10019266m.g, Ciclev10014399m.g, Ciclev10009728m.g, Ciclev10025758m.g, Ciclev10000844m.g, Ciclev10013327m.g, Ciclev10007223m.g, Ciclev10018939m.g, Ciclev10027836m.g, Ciclev10012589m.g, Ciclev10000028m.g, Ciclev10028074m.g, Ciclev10018036m.g, Ciclev10014330m.g, Ciclev10028818m.g, Ciclev10000125m.g, Ciclev10011799m.g, Ciclev10025311m.g, Ciclev10006692m.g, Ciclev10003495m.g, Ciclev10017794m.g, Ciclev10031326m.g, Ciclev10018658m.g, Ciclev10017753m.g

Regulon: Ciclev10032059m.g targets
